# Lysine degradation - Thermoanaerobacter kivui
KEGG pathway tki00310
Organism: Thermoanaerobacter kivui (Prokaryotes > Bacteria > Clostridia > Thermoanaerobacter)
Genes are placed on KEGG's reference pathway by orthology. The organism may not use every step.
Class: Metabolism > Amino acid metabolism

Reactions
Enzyme N6-(dihydrolipoyl)lysine => Enzyme N6-(lipoyl)lysine. Enzyme N6-(dihydrolipoyl)lysine + NAD+ <=> Enzyme N6-(lipoyl)lysine + NADH + H+ (R07618, EC 1.8.1.4). Catalysed by dihydrolipoyl dehydrogenase: lpdA1 (TKV_c00900), lpdA2 (TKV_c19870), pdhD (TKV_c15680).
Cadaverine => 5-Aminopentanal. Cadaverine + 2-Oxoglutarate <=> 5-Aminopentanal + L-Glutamate (R12214, EC 2.6.1.82). Catalysed by putrescine aminotransferase: patA (TKV_c21020).
